Organism: Cocleimonas flava. Proteins placed by automatic annotation (unreviewed entries).

Member: dTDP-4-dehydrorhamnose reductase (EC 1.1.1.133). Genes: EV695_1333 (A0A4V2P8S3)
  dTDP-beta-L-rhamnose + NADP(+) = dTDP-4-dehydro-beta-L-rhamnose + NADPH + H(+) [RHEA:21796]

Pathway: LPS O-antigen biosynthesis (bacterial outer membrane biogenesis) in Cocleimonas flava.
